One subsystem of EMBL GEMs Neisseria arctica KH1503, a genome-scale metabolic model of Neisseria arctica KH1503: 3 reactions and 3 genes.
The model file names no subsystems; reactions are grouped by the subsystem or pathway that their identifiers have in BiGG, VMH, KEGG or MetaCyc, so a group may be only a fragment of its pathway.

reaction | equation | compartment | EC | gene rule | PMID
Acyl Carrier Protein Synthase | CoA + H2O => 2 H+ + Pantetheine 4'-phosphate + Adenosine 3',5'-bisphosphate | cytosol | 3.6.1.- | WP_047760410.1 | -
2C-methyl-D-erythritol 2,4 cyclodiphosphate dehydratase | 2-C-methyl-D-erythritol 2,4-cyclodiphosphate + H+ + Ferredoxin (reduced form 4:2) => 1-hydroxy-2-methyl-2-(E)-butenyl 4-diphosphate + H2O + Ferredoxin (oxidized form 4:2) | cytosol | - | WP_047761648.1 | -
Phosphopantothenate-cysteine ligase | D-4'-Phosphopantothenate + CTP + L-Cysteine => N-((R)-4-Phosphopantothenoyl)-L-cysteine + CDP + H+ + Phosphate | cytosol | 6.3.2.5 | WP_047761559.1 | -

Subsystem: Vitamins and Cofactor Biosynthesis